MapMan bin: DNA damage response > nucleotide excision repair (NER) > transcription-coupled nucleotide excision repair (TC-NER) > DNA repair protein (CSA)
Species: Oryza sativa Kitaake
Database: MapMan bin assignment (PLAZA 5.0)
Identifier: 14.6.2.1
Parent bin: DNA damage response > nucleotide excision repair (NER) > transcription-coupled nucleotide excision repair (TC-NER)

Genes assigned to this bin (2):
- OsKitaake01g406000
- OsKitaake02g138300
